# Multi-process regulation > UPR (Unfolded Protein Response) signalling > S1P/S2P-bZIP17/28 pathway > transcription factor protease (S1P)

Organism: Elaeis guineensis
Source: MapMan bin assignment (PLAZA 5.0)

Genes assigned to this bin (1):
- p5.00_sc00001_p0398

Identifier: 27.11.2.1
Parent bin: Multi-process regulation > UPR (Unfolded Protein Response) signalling > S1P/S2P-bZIP17/28 pathway
